L-arginine biosynthesis in Planktotalea frisia

Class: Amino-acid biosynthesis. Proteins placed by automatic annotation (unreviewed entries).

Sub-pathway: N(2)-acetyl-L-ornithine from L-glutamate
Step 1 of 4: amino-acid N-acetyltransferase (EC 2.3.1.1); glutamate N-acetyltransferase (EC 2.3.1.35). Genes: argJ (PFRI_08360, A0A1L9P068)
  L-glutamate + acetyl-CoA = N-acetyl-L-glutamate + CoA + H(+) [RHEA:24292]
  N(2)-acetyl-L-ornithine + L-glutamate = N-acetyl-L-glutamate + L-ornithine [RHEA:15349]
Step 2 of 4: acetylglutamate kinase (EC 2.7.2.8). Genes: argB (PFRI_17640, A0A1L9NXJ9)
  N-acetyl-L-glutamate + ATP = N-acetyl-L-glutamyl 5-phosphate + ADP [RHEA:14629]
Step 3 of 4: N-acetyl-gamma-glutamyl-phosphate reductase (EC 1.2.1.38). Genes: argC (PFRI_39360, A0A1L9NRC6)
  N-acetyl-L-glutamate 5-semialdehyde + phosphate + NADP(+) = N-acetyl-L-glutamyl 5-phosphate + NADPH + H(+) [RHEA:21588]
Step 4 of 4: acetylornithine transaminase (EC 2.6.1.11). Genes: aruC (PFRI_18660, A0A1L9NXE1)
  N(2)-acetyl-L-ornithine + 2-oxoglutarate = N-acetyl-L-glutamate 5-semialdehyde + L-glutamate [RHEA:18049]

Sub-pathway: carbamoyl phosphate from bicarbonate
Step 1 of 1: carbamoyl-phosphate synthase (glutamine-hydrolyzing) (EC 6.3.5.5). Genes: carA (PFRI_14050, A0A1L9NYM5)
  hydrogencarbonate + L-glutamine + 2 ATP + H2O = carbamoyl phosphate + L-glutamate + 2 ADP + phosphate + 2 H(+) [RHEA:18633]
  L-glutamine + H2O = L-glutamate + NH4(+) [RHEA:15889]
Step 1 of 1: carbamoyl-phosphate synthase (glutamine-hydrolyzing) (EC 6.3.5.5); carbamoyl-phosphate synthase (ammonia) (EC 6.3.4.16). Genes: carB (PFRI_18590, A0A1L9NXD5)
  hydrogencarbonate + L-glutamine + 2 ATP + H2O = carbamoyl phosphate + L-glutamate + 2 ADP + phosphate + 2 H(+) [RHEA:18633]
  hydrogencarbonate + NH4(+) + 2 ATP = carbamoyl phosphate + 2 ADP + phosphate + 2 H(+) [RHEA:18029]

Sub-pathway: L-arginine from L-ornithine and carbamoyl phosphate
Step 2 of 3: argininosuccinate synthase (EC 6.3.4.5). Genes: argG (PFRI_07960, A0A1L9P0B7)
  L-citrulline + L-aspartate + ATP = 2-(N(omega)-L-arginino)succinate + AMP + diphosphate + H(+) [RHEA:10932]
Step 3 of 3: argininosuccinate lyase (EC 4.3.2.1). Genes: argH1 (PFRI_23820, A0A1L9NWB8)
  2-(N(omega)-L-arginino)succinate = fumarate + L-arginine [RHEA:24020]
